One subsystem of EMBL GEMs Lacinutrix jangbogonensis PAMC 27137, a genome-scale metabolic model of Lacinutrix jangbogonensis PAMC 27137: 3 reactions and 4 genes.
The model file names no subsystems; reactions are grouped by the subsystem or pathway that their identifiers have in BiGG, VMH, KEGG or MetaCyc, so a group may be only a fragment of its pathway.

1. Pyruvate carboxylase, EC 6.4.1.1
   ATP + Bicarbonate + Pyruvate → ADP + H+ + Oxaloacetate + Phosphate  (cytosol)
   Genes: WP_034057356.1

2. Pyruvate dehydrogenase (dihydrolipoamide dehydrogenase) reversible, EC 1.8.1.4
   NAD+ + Dihydrolipoamide → H+ + NADH + Lipoamide  (cytosol)
   Genes: WP_034058686.1 or WP_034059172.1

3. Oxoglutarate dehydrogenase (lipoamide), EC 1.2.4.2
   2-Oxoglutarate + H+ + Lipoamide ⇌ CO2 + S Succinyldihydrolipoamide  (cytosol)
   Genes: WP_034060968.1

Subsystem: TCA cycle